Pathway: Ribosome - Acholeplasma hippikon
KEGG pathway ahk03010
Organism: Acholeplasma hippikon (Prokaryotes > Bacteria > Mycoplasmatota > Acholeplasma)
The steps and any description are KEGG's general ones. This genome's genes are matched to them by orthology.
Only part of this genome's gene assignments is listed here.
Class: Genetic Information Processing > Translation

Genes:
rplA (NCTC10172_00944): large subunit ribosomal protein L1 [K02863]
rplJ (NCTC10172_00942): large subunit ribosomal protein L10 [K02864]
MCYN0569 (NCTC10172_00945): large subunit ribosomal protein L11 [K02867]
rplM (NCTC10172_00960): large subunit ribosomal protein L13 [K02871]
rplN (NCTC10172_00996): large subunit ribosomal protein L14 [K02874]
rplO (NCTC10172_00987): large subunit ribosomal protein L15 [K02876]
rplP (NCTC10172_00999): large subunit ribosomal protein L16 [K02878]
rplQ (NCTC10172_00978): large subunit ribosomal protein L17 [K02879]
rplR (NCTC10172_00990): large subunit ribosomal protein L18 [K02881]
rplS (NCTC10172_01254): large subunit ribosomal protein L19 [K02884]
rplT (NCTC10172_00546): large subunit ribosomal protein L20 [K02887]
rplU (NCTC10172_00651): large subunit ribosomal protein L21 [K02888]
rplV (NCTC10172_01001): large subunit ribosomal protein L22 [K02890]
rplW (NCTC10172_01004): large subunit ribosomal protein L23 [K02892]
rplX (NCTC10172_00995): large subunit ribosomal protein L24 [K02895]
rpmA (NCTC10172_00649): large subunit ribosomal protein L27 [K02899]
MCYN0211 (NCTC10172_00858): large subunit ribosomal protein L28 [K02902]
rpmC (NCTC10172_00998): large subunit ribosomal protein L29 [K02904]
rplC (NCTC10172_01006): large subunit ribosomal protein L3 [K02906]
rpmD (NCTC10172_00988): large subunit ribosomal protein L30 [K02907]
rpmE (NCTC10172_01039): large subunit ribosomal protein L31 [K02909]
rpmF (NCTC10172_00304): large subunit ribosomal protein L32 [K02911]
rpmG (NCTC10172_00557): large subunit ribosomal protein L33 [K02913]
rpmG-1 (NCTC10172_00950): large subunit ribosomal protein L33 [K02913]
rpmH (NCTC10172_01084): large subunit ribosomal protein L34 [K02914]
rpmI (NCTC10172_00547): large subunit ribosomal protein L35 [K02916]
rpmJ (NCTC10172_00982): large subunit ribosomal protein L36 [K02919]
rplD (NCTC10172_01005): large subunit ribosomal protein L4 [K02926]
rplE (NCTC10172_00994): large subunit ribosomal protein L5 [K02931]
rplF (NCTC10172_00991): large subunit ribosomal protein L6 [K02933]
MCYN0249 (NCTC10172_00941): large subunit ribosomal protein L7/L12 [K02935]
rpsA (NCTC10172_00580): small subunit ribosomal protein S1 [K02945]
rpsJ (NCTC10172_01007): small subunit ribosomal protein S10 [K02946]
rpsK (NCTC10172_00980): small subunit ribosomal protein S11 [K02948]
rpsL (NCTC10172_00937): small subunit ribosomal protein S12 [K02950]
rpsM (NCTC10172_00981): small subunit ribosomal protein S13 [K02952]
rpsN2 (NCTC10172_00993): small subunit ribosomal protein S14 [K02954]
rpsO (NCTC10172_00513): small subunit ribosomal protein S15 [K02956]
rpsP (NCTC10172_01250): small subunit ribosomal protein S16 [K02959]
rpsQ (NCTC10172_00997): small subunit ribosomal protein S17 [K02961]
rpsR (NCTC10172_00927): small subunit ribosomal protein S18 [K02963]
rpsS (NCTC10172_01002): small subunit ribosomal protein S19 [K02965]
rpsB (NCTC10172_01272): small subunit ribosomal protein S2 [K02967]
rpsT (NCTC10172_00598): 30S ribosomal protein S20 [K02968]
rpsU (NCTC10172_00051): small subunit ribosomal protein S21 [K02970]
rpsC (NCTC10172_01000): small subunit ribosomal protein S3 [K02982]
rpsD (NCTC10172_01242): small subunit ribosomal protein S4 [K02986]
rpsE (NCTC10172_00989): small subunit ribosomal protein S5 [K02988]
rpsF (NCTC10172_00929): small subunit ribosomal protein S6 [K02990]
rpS7 (NCTC10172_00936): small subunit ribosomal protein S7 [K02992]
rpsH (NCTC10172_00992): small subunit ribosomal protein S8 [K02994]
rpsI (NCTC10172_00959): small subunit ribosomal protein S9 [K02996]
